Glyoxylate and dicarboxylate metabolism - Spathaspora passalidarum
KEGG pathway spaa00630
Organism: Spathaspora passalidarum (Eukaryotes > Fungi > Ascomycetes > Pichiomycetes)
Genes are placed on KEGG's reference pathway by orthology. The organism may not use every step.
Class: Metabolism > Carbohydrate metabolism

Glyoxylate cycle (module M00012, complete in this genome)
(1) Acetyl-CoA + Oxaloacetate <=> Citrate. Citrate + CoA <=> Acetyl-CoA + H2O + Oxaloacetate (R00351, EC 2.3.3.1). Catalysed by citrate synthase: SPAPADRAFT_59731.
(2) Citrate <=> cis-Aconitate. Citrate <=> cis-Aconitate + H2O (R01325, EC 4.2.1.3). Catalysed by aconitate hydratase: SPAPADRAFT_54213.
(3) cis-Aconitate <=> Isocitrate. Isocitrate <=> cis-Aconitate + H2O (R01900, EC 4.2.1.3). Catalysed by aconitate hydratase: SPAPADRAFT_54213.
(4) Isocitrate => Glyoxylate. Isocitrate <=> Succinate + Glyoxylate (R00479, EC 4.1.3.1). Catalysed by isocitrate/methylisocitrate lyase: ICL1 (SPAPADRAFT_58160).
(5) Acetyl-CoA + Glyoxylate <=> (S)-Malate. (S)-Malate + CoA <=> Acetyl-CoA + H2O + Glyoxylate (R00472, EC 2.3.3.9). Catalysed by malate synthase: MLS1 (SPAPADRAFT_139829), SPAPADRAFT_59277.
(6) (S)-Malate <=> Oxaloacetate. (S)-Malate + NAD+ <=> Oxaloacetate + NADH + H+ (R00342, EC 1.1.1.37). Catalysed by malate dehydrogenase: SPAPADRAFT_58279, SPAPADRAFT_59988, SPAPADRAFT_60080.

Photorespiration (module M00532, partly present)
(1) D-Ribulose 1,5-bisphosphate => 2-Phosphoglycolate + 3-Phospho-D-glycerate. Reaction R03140. No gene is listed for this step.
(2) 2-Phosphoglycolate => Glycolate. Reaction R01334. No gene is listed for this step.
(3) Glycolate + Oxygen <=> Glyoxylate + Hydrogen peroxide. Reaction R00475. No gene is listed for this step.
(4) Hydrogen peroxide => Oxygen. 2 Hydrogen peroxide <=> Oxygen + 2 H2O (R00009, EC 1.11.1.6). Catalysed by catalase: SPAPADRAFT_58280.
(5) From the product of step 3: Glyoxylate + L-Glutamate => 2-Oxoglutarate + Glycine. Glycine + 2-Oxoglutarate <=> Glyoxylate + L-Glutamate (R00372, EC 2.6.1.44). Catalysed by alanine-glyoxylate transaminase / serine-glyoxylate transaminase / serine-pyruvate transaminase: SPAPADRAFT_143334.
  Alternative to step 5: Glyoxylate => Glycine. L-Alanine + Glyoxylate <=> Pyruvate + Glycine (R00369, EC 2.6.1.44). Catalysed by alanine-glyoxylate transaminase / serine-glyoxylate transaminase / serine-pyruvate transaminase: SPAPADRAFT_143334.
(6) Glycine => L-Serine. 5,10-Methylenetetrahydrofolate + Glycine + H2O <=> Tetrahydrofolate + L-Serine (R00945, EC 2.1.2.1). Catalysed by glycine hydroxymethyltransferase: SPAPADRAFT_63436, SPAPADRAFT_63507.
(7) L-Serine + Glyoxylate <=> Hydroxypyruvate + Glycine (R00588, EC 2.6.1.45). Catalysed by alanine-glyoxylate transaminase / serine-glyoxylate transaminase / serine-pyruvate transaminase: SPAPADRAFT_143334.
(8) Hydroxypyruvate => D-Glycerate. D-Glycerate + NAD+ <=> Hydroxypyruvate + NADH + H+ (R01388, EC 1.1.1.26). Catalysed by glyoxylate reductase: SPAPADRAFT_60219.
(9) D-Glycerate => 3-Phospho-D-glycerate. ATP + D-Glycerate <=> ADP + 3-Phospho-D-glycerate (R01514, EC 2.7.1.31). Catalysed by D-glycerate 3-kinase: SPAPADRAFT_134377.
(10) From the product of step 7: Glycine => Ammonia. Glycine + Tetrahydrofolate + NAD+ <=> 5,10-Methylenetetrahydrofolate + Ammonia + CO2 + NADH + H+ (R01221, EC 1.4.1.27). Catalysed by glycine cleavage system P protein (glycine dehydrogenase): SPAPADRAFT_142446; dihydrolipoyl dehydrogenase: SPAPADRAFT_59335; glycine cleavage system T protein (aminomethyltransferase): SPAPADRAFT_63281; glycine cleavage system H protein: SPAPADRAFT_61661.

Further reactions
  Acetyl-CoA => Acetoacetyl-CoA. 2 Acetyl-CoA <=> CoA + Acetoacetyl-CoA (R00238, EC 2.3.1.9). Catalysed by acetyl-CoA C-acetyltransferase: SPAPADRAFT_60466.
  Formate <=> CO2. Formate + NAD+ <=> H+ + CO2 + NADH (R00519, EC 1.17.1.9). Catalysed by formate dehydrogenase: SPAPADRAFT_63132, SPAPADRAFT_63487.
  Glycolate <=> Glyoxylate. Glycolate + NAD+ <=> Glyoxylate + NADH + H+ (R00717, EC 1.1.1.26). Catalysed by glyoxylate reductase: SPAPADRAFT_60219.
  L-Glutamate => L-Glutamine. ATP + L-Glutamate + Ammonia <=> ADP + Orthophosphate + L-Glutamine (R00253, EC 6.3.1.2). Catalysed by glutamine synthetase: GLN1 (SPAPADRAFT_49262).
  Acetate => Acetyl-CoA. ATP + Acetate + CoA <=> AMP + Diphosphate + Acetyl-CoA (R00235, EC 6.2.1.1). Catalysed by acetyl-CoA synthetase: ACS2 (SPAPADRAFT_130864), ACS1 (SPAPADRAFT_135964).
  N-Formylderivatives => Formate. L-Formylkynurenine + H2O <=> Formate + L-Kynurenine (R01959, EC 3.5.1.9). Catalysed by kynurenine formamidase: SPAPADRAFT_139632.

Compounds on the reference map, across all species
Oxygen; CO2; Ammonia; Pyruvate; Acetyl-CoA; L-Glutamate; 2-Oxoglutarate; Hydrogen peroxide; Acetate; Oxaloacetate; Glycine; Succinate; Glyoxylate; L-Aspartate; Formate; L-Glutamine; L-Serine; Succinyl-CoA; Propanoyl-CoA; Glycerone phosphate; Butanoyl-CoA; (S)-Malate; Citrate; Glycolate; Hydroxypyruvate; 3-Phospho-D-glycerate; Oxalate; D-Glycerate; Glycolaldehyde; Isocitrate; Oxalyl-CoA; Acetoacetyl-CoA; cis-Aconitate; meso-Tartaric acid; 2-Phospho-D-glycerate; (S)-Methylmalonyl-CoA; Formyl-CoA; Crotonoyl-CoA; Pentanoyl-CoA; (R,R)-Tartaric acid; Dihydroxyfumarate; 2-Phosphoglycolate; 4-Hydroxy-2-oxoglutarate; 2-Hydroxy-3-oxopropanoate; D-Ribulose 1,5-bisphosphate; (R)-Methylmalonyl-CoA; Ethylene glycol; Mesaconate; 3-Ethylmalate; 3-Oxalomalate; 3-Propylmalate; Formyl phosphate; 2-Hydroxy-3-oxoadipate; 2-Hydroxy-3-oxosuccinate; trans-2,3-Epoxysuccinate; (R)-3-Hydroxybutanoyl-CoA; L-threo-3-Methylaspartate; L-Malyl-CoA; Iminoaspartate; L-erythro-3-Methylmalyl-CoA; 2-Methylfumaryl-CoA; N-Formylderivatives; (2S)-Ethylmalonyl-CoA; (2S)-Methylsuccinyl-CoA; D-erythro-3-Hydroxyaspartate; (2R)-Ethylmalonyl-CoA; D-Ribulose 1-phosphate

Modules complete in this genome
  Glyoxylate cycle (M00012)
  Glycine cleavage system (M00621)

Related pathways
  Glycolysis / Gluconeogenesis; Citrate cycle (TCA cycle); Pentose phosphate pathway; Ascorbate and aldarate metabolism; Fatty acid degradation; Purine metabolism; Alanine, aspartate and glutamate metabolism; Glycine, serine and threonine metabolism; Cysteine and methionine metabolism; Pyruvate metabolism; Carbon fixation by Calvin cycle; Vitamin B6 metabolism; Nitrogen metabolism
